Ligand: dag1
Organism: Danio rerio

Receptors in cell-cell communication lists:
- celsr3: listed by ConnectomeDB2025; inferred from the human pair; PMID 30758284
- nrxn1a (Neurexin-1a): listed by ConnectomeDB2025; inferred from the human pair; PMID 25157101
- nrxn2a: listed by ConnectomeDB2025; inferred from the human pair; PMID 11470830
- nrxn3a (Neurexin-3a): listed by ConnectomeDB2025; inferred from the human pair; PMID 36997523